Pathway: Terpenoid backbone biosynthesis - Parasphingorhabdus cellanae
KEGG pathway parj00900
Organism: Parasphingorhabdus cellanae (Prokaryotes > Bacteria > Alphaproteobacteria > Parasphingorhabdus)
The steps and any description are KEGG's general ones. This genome's genes are matched to them by orthology.
Class: Metabolism > Metabolism of terpenoids and polyketides

Terpenoids, also known as isoprenoids, are a large class of natural products consisting of isoprene (C5) units. There are two biosynthetic pathways, the mevalonate pathway and the non-mevalonate pathway or the MEP/DOXP pathway, for the terpenoid building blocks: isopentenyl diphosphate (IPP) and dimethylallyl diphosphate (DMAPP). The action of prenyltransferases then generates higher-order building blocks: geranyl diphosphate (GPP), farsenyl diphosphate (FPP), and geranylgeranyl diphosphate (GGPP), which are the precursors of monoterpenoids (C10), sesquiterpenoids (C15), and diterpenoids (C20), respectively. Condensation of these building blocks gives rise to the precursors of sterols (C30) and carotenoids (C40). The MEP/DOXP pathway is absent in higher animals and fungi, but in green plants the MEP/DOXP and mevalonate pathways co-exist in separate cellular compartments. The MEP/DOXP pathway, operating in the plastids, is responsible for the formation of essential oil monoterpenes and linalyl acetate, some sesquiterpenes, diterpenes, and carotenoids and phytol. The mevalonate pathway, operating in the cytosol, gives rise to triterpenes, sterols, and most sesquiterpenes.

[C5 isoprenoid biosynthesis, non-mevalonate pathway (module M00096, partly present)]
Step 1: D-Glyceraldehyde 3-phosphate + Pyruvate <=> 1-Deoxy-D-xylulose 5-phosphate. Pyruvate + D-Glyceraldehyde 3-phosphate <=> 1-Deoxy-D-xylulose 5-phosphate + CO2 (R05636, EC 2.2.1.7). Catalysed by 1-deoxy-D-xylulose-5-phosphate synthase: J4G78_11535.
Step 2: 1-Deoxy-D-xylulose 5-phosphate => 2-C-Methyl-D-erythritol 4-phosphate. 2-C-Methyl-D-erythritol 4-phosphate + NADP+ <=> 1-Deoxy-D-xylulose 5-phosphate + NADPH + H+ (R05688, EC 1.1.1.267). Catalysed by 1-deoxy-D-xylulose-5-phosphate reductoisomerase: J4G78_17380.
Step 3: 2-C-Methyl-D-erythritol 4-phosphate => 4-(Cytidine 5'-diphospho)-2-C-methyl-D-erythritol. 2-C-Methyl-D-erythritol 4-phosphate + CTP <=> 4-(Cytidine 5'-diphospho)-2-C-methyl-D-erythritol + Diphosphate (R05633, EC 2.7.7.60). Catalysed by 2-C-methyl-D-erythritol 4-phosphate cytidylyltransferase / 2-C-methyl-D-erythritol 2,4-cyclodiphosphate synthase: J4G78_00975.
Step 4: 4-(Cytidine 5'-diphospho)-2-C-methyl-D-erythritol => 2-Phospho-4-(cytidine 5'-diphospho)-2-C-methyl-D-erythritol. 4-(Cytidine 5'-diphospho)-2-C-methyl-D-erythritol + ATP <=> 2-Phospho-4-(cytidine 5'-diphospho)-2-C-methyl-D-erythritol + ADP (R05634, EC 2.7.1.148). Catalysed by 4-diphosphocytidyl-2-C-methyl-D-erythritol kinase: J4G78_01500.
Step 5: 2-Phospho-4-(cytidine 5'-diphospho)-2-C-methyl-D-erythritol => 2-C-Methyl-D-erythritol 2,4-cyclodiphosphate. 2-Phospho-4-(cytidine 5'-diphospho)-2-C-methyl-D-erythritol <=> 2-C-Methyl-D-erythritol 2,4-cyclodiphosphate + CMP (R05637, EC 4.6.1.12). Catalysed by 2-C-methyl-D-erythritol 4-phosphate cytidylyltransferase / 2-C-methyl-D-erythritol 2,4-cyclodiphosphate synthase: J4G78_00975.
Step 6: 2-C-Methyl-D-erythritol 2,4-cyclodiphosphate => 1-Hydroxy-2-methyl-2-butenyl 4-diphosphate. 2-C-Methyl-D-erythritol 2,4-cyclodiphosphate + 2 Reduced ferredoxin <=> 1-Hydroxy-2-methyl-2-butenyl 4-diphosphate + H2O + 2 Oxidized ferredoxin (R08689, EC 1.17.7.1). Catalysed by (E)-4-hydroxy-3-methylbut-2-enyl-diphosphate synthase: ispG (J4G78_16750). Alternatively: 1-Hydroxy-2-methyl-2-butenyl 4-diphosphate + H2O + Oxidized flavodoxin <=> 2-C-Methyl-D-erythritol 2,4-cyclodiphosphate + Reduced flavodoxin (R10859, EC 1.17.7.3). Catalysed by (E)-4-hydroxy-3-methylbut-2-enyl-diphosphate synthase: ispG.
Step 7: 1-Hydroxy-2-methyl-2-butenyl 4-diphosphate => Isopentenyl diphosphate. 1-Hydroxy-2-methyl-2-butenyl 4-diphosphate + 2 Reduced ferredoxin + 2 H+ <=> Isopentenyl diphosphate + 2 Oxidized ferredoxin + H2O (R05884, EC 1.17.7.4). Catalysed by 4-hydroxy-3-methylbut-2-en-1-yl diphosphate reductase: ispH (J4G78_15225).
Step 8: Isopentenyl diphosphate <=> Dimethylallyl diphosphate. Reaction R01123. No gene is listed for this step.

[C10-C20 isoprenoid biosynthesis, bacteria (module M00364, partly present)]
Step 1: Dimethylallyl diphosphate + Isopentenyl diphosphate => Geranyl diphosphate. Dimethylallyl diphosphate + Isopentenyl diphosphate <=> Diphosphate + Geranyl diphosphate (R01658, EC 2.5.1.1). Catalysed by farnesyl diphosphate synthase: J4G78_16195.
Step 2: Geranyl diphosphate + Isopentenyl diphosphate => trans,trans-Farnesyl diphosphate. Geranyl diphosphate + Isopentenyl diphosphate <=> Diphosphate + trans,trans-Farnesyl diphosphate (R02003, EC 2.5.1.10). Catalysed by farnesyl diphosphate synthase: J4G78_16195.
Step 3: trans,trans-Farnesyl diphosphate + Isopentenyl diphosphate => Geranylgeranyl diphosphate. Reaction R02061. No gene is listed for this step.

[Further reactions]
- Acetyl-CoA <=> Acetoacetyl-CoA. 2 Acetyl-CoA <=> CoA + Acetoacetyl-CoA (R00238, EC 2.3.1.16, 2.3.1.9). Catalysed by acetyl-CoA C-acetyltransferase: J4G78_03030, J4G78_09765, J4G78_09795, J4G78_10620, J4G78_13655, J4G78_16470, J4G78_16475.
- 1-Hydroxy-2-methyl-2-butenyl 4-diphosphate => Dimethylallyl diphosphate. Dimethylallyl diphosphate + 2 Oxidized ferredoxin + H2O <=> 1-Hydroxy-2-methyl-2-butenyl 4-diphosphate + 2 Reduced ferredoxin + 2 H+ (R08210, EC 1.17.7.4). Catalysed by 4-hydroxy-3-methylbut-2-en-1-yl diphosphate reductase: ispH.
- trans,trans-Farnesyl diphosphate => di-trans,poly-cis-Undecaprenyl diphosphate. trans,trans-Farnesyl diphosphate + 8 Isopentenyl diphosphate <=> di-trans,poly-cis-Undecaprenyl diphosphate + 8 Diphosphate (R06447, EC 2.5.1.31). Catalysed by undecaprenyl diphosphate synthase: J4G78_17370.
- trans,trans-Farnesyl diphosphate => all-trans-Octaprenyl diphosphate. trans,trans-Farnesyl diphosphate + 5 Isopentenyl diphosphate <=> all-trans-Octaprenyl diphosphate + 5 Diphosphate (R09248, EC 2.5.1.90). Catalysed by octaprenyl-diphosphate synthase: J4G78_04535.
- Geranylgeranyl diphosphate => Phytyl diphosphate. Geranylgeranyl diphosphate + 3 H+ + 3 NADPH <=> Phytyl diphosphate + 3 NADP+ (R02063, EC 1.3.1.83). Catalysed by geranylgeranyl diphosphate/geranylgeranyl-bacteriochlorophyllide a reductase: J4G78_07490.

[Compounds on the reference map, across all species]
Pyruvate; Acetyl-CoA; D-Glyceraldehyde 3-phosphate; Isopentenyl diphosphate; Dimethylallyl diphosphate; Acetoacetyl-CoA; Geranyl diphosphate; Geranylgeranyl diphosphate; (S)-3-Hydroxy-3-methylglutaryl-CoA; (R)-Mevalonate; trans,trans-Farnesyl diphosphate; (R)-5-Phosphomevalonate; (2E,6E)-Farnesol; (R)-5-Diphosphomevalonate; all-trans-Hexaprenyl diphosphate; cis-1,4-Polyisoprene; 2-trans,6-trans-Farnesal; all-trans-Nonaprenyl diphosphate; all-trans-Octaprenyl diphosphate; all-trans-Heptaprenyl diphosphate; Protein C-terminal S-farnesyl-L-cysteine; di-trans,poly-cis-Undecaprenyl diphosphate; Protein C-terminal S-farnesyl-L-cysteine methyl ester; Phytyl diphosphate; ditrans,polycis-Polyprenyl diphosphate; Polyprenol; 2-C-Methyl-D-erythritol 4-phosphate; 4-(Cytidine 5'-diphospho)-2-C-methyl-D-erythritol; 2-Phospho-4-(cytidine 5'-diphospho)-2-C-methyl-D-erythritol; 1-Deoxy-D-xylulose 5-phosphate; 2-C-Methyl-D-erythritol 2,4-cyclodiphosphate; 1-Hydroxy-2-methyl-2-butenyl 4-diphosphate; Isoprene; 2-cis,6-trans-Farnesyl diphosphate; all-trans-Decaprenyl diphosphate; trans,octacis-Decaprenyl diphosphate; Farnesylcysteine; 2-cis,6-cis-Farnesyl diphosphate; tritrans,heptacis-Undecaprenyl diphosphate; trans,polycis-Polyprenyl diphosphate; S-Farnesyl protein; trans,trans-Farnesyl phosphate; Isopentenyl phosphate; (R)-Mevalonate 3-phosphate; (R)-Mevalonate 3,5-bisphosphate; trans-Anhydromevalonate 5-phosphate

[Related pathways]
- Glycolysis / Gluconeogenesis; Steroid biosynthesis; Ubiquinone and other terpenoid-quinone biosynthesis; Cysteine and methionine metabolism; Carotenoid biosynthesis
